# Amino sugar and nucleotide sugar metabolism - Segatella bryantii
KEGG pathway pby00520
Organism: Segatella bryantii (Prokaryotes > Bacteria > Bacteroidota > Segatella)
Derived from the reference map by orthology, which does not show that the pathway is active here.
Only part of this genome's gene assignments is listed here.
Class: Metabolism > Glycan biosynthesis and metabolism

[GDP-Man biosynthesis, Fru-6P => GDP-Man (module M01000, complete in this genome)]
Step 1: D-Fructose 6-phosphate <=> D-Mannose 6-phosphate. D-Mannose 6-phosphate <=> D-Fructose 6-phosphate (R00772, EC 5.3.1.8). Catalysed by mannose-6-phosphate isomerase: L6471_11680.
Step 2: D-Mannose 6-phosphate <=> D-Mannose 1-phosphate (R01818, EC 5.4.2.8). Catalysed by phosphomannomutase: glmM (L6471_05720).
Step 3: D-Mannose 1-phosphate <=> GDP-mannose. GTP + D-Mannose 1-phosphate <=> Diphosphate + GDP-mannose (R00885, EC 2.7.7.13). Catalysed by mannose-1-phosphate guanylyltransferase: L6471_04155, L6471_04875.

[UDP-Galf biosynthesis, UDP-Glc => UDP-Galf (module M01004, complete in this genome)]
Step 1: UDP-glucose <=> UDP-alpha-D-galactose (R00291, EC 5.1.3.2). Catalysed by UDP-glucose 4-epimerase: galE (L6471_08650).
Step 2: UDP-alpha-D-galactose <=> UDP-alpha-D-galactofuranose (R00505, EC 5.4.99.9). Catalysed by UDP-galactopyranose mutase: glf (L6471_10745).

[UDP-MurNAc biosynthesis, Fru-6P => UDP-MurNAc (module M00995, partly present)]
Step 1: D-Fructose 6-phosphate => D-Glucosamine 6-phosphate. L-Glutamine + D-Fructose 6-phosphate <=> L-Glutamate + D-Glucosamine 6-phosphate (R00768, EC 2.6.1.16). Catalysed by glutamine---fructose-6-phosphate transaminase (isomerizing): glmS (L6471_00685), glmS (L6471_07750).
Step 2: D-Glucosamine 6-phosphate <=> alpha-D-Glucosamine 1-phosphate. Reaction R02060.
Step 3: alpha-D-Glucosamine 1-phosphate => N-Acetyl-alpha-D-glucosamine 1-phosphate. Reaction R05332.
Step 4: N-Acetyl-alpha-D-glucosamine 1-phosphate => UDP-N-acetyl-alpha-D-glucosamine. Reaction R00416.
Step 5: UDP-N-acetyl-alpha-D-glucosamine => UDP-N-acetyl-3-(1-carboxyvinyl)-D-glucosamine. Phosphoenolpyruvate + UDP-N-acetyl-alpha-D-glucosamine <=> UDP-N-acetyl-3-(1-carboxyvinyl)-D-glucosamine + Orthophosphate (R00660, EC 2.5.1.7). Catalysed by UDP-N-acetylglucosamine 1-carboxyvinyltransferase: murA (L6471_05190).
Step 6: UDP-N-acetyl-3-(1-carboxyvinyl)-D-glucosamine => UDP-N-acetylmuramate. UDP-N-acetylmuramate + NAD+ <=> UDP-N-acetyl-3-(1-carboxyvinyl)-D-glucosamine + NADH + H+ (R03191, EC 1.3.1.98). Catalysed by UDP-N-acetylmuramate dehydrogenase: murB (L6471_10260). Alternatively: UDP-N-acetylmuramate + NADP+ <=> UDP-N-acetyl-3-(1-carboxyvinyl)-D-glucosamine + NADPH + H+ (R03192, EC 1.3.1.98). Catalysed by UDP-N-acetylmuramate dehydrogenase: murB.

[UDP-Glc biosynthesis, Glc => UDP-Glc (module M00549, partly present)]
Step 1: alpha-D-Glucose => alpha-D-Glucose 6-phosphate. ATP + alpha-D-Glucose <=> ADP + alpha-D-Glucose 6-phosphate (R01786, EC 2.7.1.2). Catalysed by glucokinase: L6471_06250.
Step 2: alpha-D-Glucose 6-phosphate <=> D-Glucose 1-phosphate. D-Glucose 1-phosphate <=> alpha-D-Glucose 6-phosphate (R00959, EC 5.4.2.2). Catalysed by phosphoglucomutase: L6471_03960, L6471_07445.
Step 3: D-Glucose 1-phosphate <=> UDP-glucose. Reaction R00289.

[Further reactions]
UDP-glucose => UDP-glucuronate. UDP-glucose + H2O + 2 NAD+ <=> UDP-glucuronate + 2 NADH + 2 H+ (R00286, EC 1.1.1.22). Catalysed by UDPglucose 6-dehydrogenase: L6471_06270.
alpha-D-Galactose => alpha-D-Galactose 1-phosphate. ATP + alpha-D-Galactose <=> ADP + alpha-D-Galactose 1-phosphate (R01092, EC 2.7.1.6). Catalysed by galactokinase: galK (L6471_10045).
UDP-N-acetyl-alpha-D-glucosamine <=> UDP-N-acetyl-D-mannosamine (R00420, EC 5.1.3.14). Catalysed by UDP-N-acetylglucosamine 2-epimerase (non-hydrolysing): L6471_10460.
alpha-D-Glucose 6-phosphate <=> beta-D-Fructose 6-phosphate (R02740, EC 5.3.1.9). Catalysed by glucose-6-phosphate isomerase: L6471_11190.
alpha-D-Glucose 6-phosphate <=> D-Fructose 6-phosphate (R13199, EC 5.3.1.9). Catalysed by glucose-6-phosphate isomerase: L6471_11190.
D-Glucose 1-phosphate => dTDP-glucose. dTTP + D-Glucose 1-phosphate <=> Diphosphate + dTDP-glucose (R02328, EC 2.7.7.24). Catalysed by glucose-1-phosphate thymidylyltransferase: rfbA (L6471_04185), rfbA (L6471_06430).
1,4-beta-D-Xylan => D-Xylose. D-Xylose + 1,4-beta-D-Xylan <=> 1,4-beta-D-Xylan + H2O (R01433, EC 3.2.1.37). Catalysed by xylan 1,4-beta-xylosidase: L6471_00450, L6471_05985.
UDP-L-arabinose <=> UDP-L-arabinofuranose (R09009, EC 5.4.99.9). Catalysed by UDP-galactopyranose mutase: glf.
Arabinan => L-Arabinose. Arabinan + H2O <=> Arabinan + L-Arabinose (R01762, EC 3.2.1.55). Catalysed by alpha-L-arabinofuranosidase: L6471_10080; arabinoxylan arabinofuranohydrolase: L6471_01680.
D-Fructose => D-Fructose 6-phosphate. ATP + D-Fructose <=> ADP + D-Fructose 6-phosphate (R00760, EC 2.7.1.4). Catalysed by fructokinase: L6471_03675, L6471_13930.

[Modules complete in this genome]
UDP-Galf biosynthesis, UDP-Glc => UDP-Galf (M01004)
GDP-Man biosynthesis, Fru-6P => GDP-Man (M01000)
